Glycolysis in Maribacter litoralis

Class: Carbohydrate degradation. Proteins placed by automatic annotation (unreviewed entries).

Sub-pathway: D-glyceraldehyde 3-phosphate and glycerone phosphate from D-glucose
Step 2 of 4: glucose-6-phosphate isomerase (EC 5.3.1.9). Genes: pgi (MARI151_20449, A0A653Q7Z3)
  alpha-D-glucose 6-phosphate = beta-D-fructose 6-phosphate [RHEA:11816]
Step 3 of 4: diphosphate--fructose-6-phosphate 1-phosphotransferase (EC 2.7.1.90). Genes: MARI151_20087 (A0A653P1P1)
  beta-D-fructose 6-phosphate + diphosphate = beta-D-fructose 1,6-bisphosphate + phosphate + H(+) [RHEA:13613]
Step 3 of 4: 6-phosphofructokinase (EC 2.7.1.11). Genes: pfkA (MARI151_50394, A0A653VK17)
  beta-D-fructose 6-phosphate + ATP = beta-D-fructose 1,6-bisphosphate + ADP + H(+) [RHEA:16109]
Step 4 of 4: fructose-bisphosphate aldolase (EC 4.1.2.13). Genes: fbaA (MARI151_10612, A0A653N7H5)
  beta-D-fructose 1,6-bisphosphate = D-glyceraldehyde 3-phosphate + dihydroxyacetone phosphate [RHEA:14729]

Sub-pathway: D-glyceraldehyde 3-phosphate from glycerone phosphate
Step 1 of 1: triose-phosphate isomerase (EC 5.3.1.1). Genes: tpiA (MARI151_40136, A0A653UKF8)
  D-glyceraldehyde 3-phosphate = dihydroxyacetone phosphate [RHEA:18585]

Sub-pathway: pyruvate from D-glyceraldehyde 3-phosphate
Step 2 of 5: phosphoglycerate kinase (EC 2.7.2.3). Genes: pgk (MARI151_20751, A0A653R602)
  (2R)-3-phosphoglycerate + ATP = (2R)-3-phospho-glyceroyl phosphate + ADP [RHEA:14801]
Step 3 of 5: phosphoglycerate mutase (2,3-diphosphoglycerate-dependent) (EC 5.4.2.11); phosphoglycerate mutase (2,3-diphosphoglycerate-independent) (EC 5.4.2.12). Genes: gpmI (MARI151_10587, A0A653N7K9)
  (2R)-2-phosphoglycerate = (2R)-3-phosphoglycerate [RHEA:15901]
Step 4 of 5: phosphopyruvate hydratase (EC 4.2.1.11). Genes: eno (MARI151_30576, A0A653TCL7)
  (2R)-2-phosphoglycerate = phosphoenolpyruvate + H2O [RHEA:10164]
Step 5 of 5: pyruvate kinase (EC 2.7.1.40). Genes: pyk (MARI151_20531, A0A653QG56)
  pyruvate + ATP = phosphoenolpyruvate + ADP + H(+) [RHEA:18157]
